XMP biosynthesis via de novo pathway in Pseudothermotoga thermarum DSM 5069

Class: Purine metabolism. Proteins placed by automatic annotation (unreviewed entries).

Sub-pathway: XMP from IMP
Step 1 of 1: IMP dehydrogenase (EC 1.1.1.205). Genes: guaB (Theth_0850, F7YYB3)
  IMP + NAD(+) + H2O = XMP + NADH + H(+) [RHEA:11708]
